A KEGG organism pathway
Organism: Clostridium butyricum (Prokaryotes > Bacteria > Clostridia > Clostridium)
The steps and any description are KEGG's general ones. This genome's genes are matched to them by orthology.

Reaction sequence 1
(1) alpha-D-Glucose => alpha-D-Glucose 6-phosphate. ATP + alpha-D-Glucose <=> ADP + alpha-D-Glucose 6-phosphate (R01786, EC 2.7.1.2). Catalysed by glucokinase: ATN24_14700.
(2) alpha-D-Glucose 6-phosphate <=> D-Fructose 6-phosphate (R13199, EC 5.3.1.9). Catalysed by glucose-6-phosphate isomerase: ATN24_03245.
(3) D-Fructose 6-phosphate => D-Fructose 1,6-bisphosphate. ATP + D-Fructose 6-phosphate <=> ADP + D-Fructose 1,6-bisphosphate (R00756, EC 2.7.1.11). Catalysed by 6-phosphofructokinase 1: ATN24_00045, ATN24_16950; ATP-dependent phosphofructokinase / diphosphate-dependent phosphofructokinase: ATN24_04690, ATN24_06660.
(4) D-Fructose 1,6-bisphosphate <=> Glycerone phosphate + D-Glyceraldehyde 3-phosphate (R01068, EC 4.1.2.13). Catalysed by fructose-bisphosphate aldolase, class II: ATN24_10070.
(5) Glycerone phosphate <=> D-Glyceraldehyde 3-phosphate. D-Glyceraldehyde 3-phosphate <=> Glycerone phosphate (R01015, EC 5.3.1.1). Catalysed by triosephosphate isomerase (TIM): ATN24_04455.
(6) D-Glyceraldehyde 3-phosphate <=> 3-Phospho-D-glyceroyl phosphate. D-Glyceraldehyde 3-phosphate + Orthophosphate + NAD+ <=> 3-Phospho-D-glyceroyl phosphate + NADH + H+ (R01061, EC 1.2.1.12). Catalysed by glyceraldehyde 3-phosphate dehydrogenase (phosphorylating): ATN24_04445.
(7) 3-Phospho-D-glyceroyl phosphate <=> 3-Phospho-D-glycerate. ATP + 3-Phospho-D-glycerate <=> ADP + 3-Phospho-D-glyceroyl phosphate (R01512, EC 2.7.2.3). Catalysed by phosphoglycerate kinase: pgk (ATN24_04450).
(8) 3-Phospho-D-glycerate <=> 2-Phospho-D-glycerate. 2-Phospho-D-glycerate <=> 3-Phospho-D-glycerate (R01518, EC 5.4.2.12). Catalysed by 2,3-bisphosphoglycerate-independent phosphoglycerate mutase: ATN24_04460.
(9) 2-Phospho-D-glycerate <=> Phosphoenolpyruvate. 2-Phospho-D-glycerate <=> Phosphoenolpyruvate + H2O (R00658, EC 4.2.1.11). Catalysed by enolase 1/2/3: eno (ATN24_18530), eno (ATN24_04475).
(10) Phosphoenolpyruvate => Pyruvate. ATP + Pyruvate <=> ADP + Phosphoenolpyruvate (R00200, EC 2.7.1.40). Catalysed by pyruvate kinase: ATN24_04085, ATN24_00040, ATN24_13405, ATN24_16945.

Further reactions
D-Fructose 1,6-bisphosphate => D-Fructose 6-phosphate. D-Fructose 1,6-bisphosphate + H2O <=> D-Fructose 6-phosphate + Orthophosphate (R00762, EC 3.1.3.11). Catalysed by fructose-1,6-bisphosphatase III: ATN24_15275.
Pyruvate <=> Acetyl-CoA. 2 Reduced ferredoxin + Acetyl-CoA + CO2 + 2 H+ <=> 2 Oxidized ferredoxin + Pyruvate + CoA (R01196, EC 1.2.7.1). Catalysed by pyruvate-ferredoxin/flavodoxin oxidoreductase: ATN24_10270, ATN24_04800, ATN24_11390.
alpha-D-Glucose <=> beta-D-Glucose (R01602, EC 5.1.3.3). Catalysed by aldose 1-epimerase: ATN24_14600, ATN24_14880.
beta-D-Glucose => beta-D-Glucose 6-phosphate. ATP + beta-D-Glucose <=> ADP + beta-D-Glucose 6-phosphate (R01600, EC 2.7.1.2). Catalysed by glucokinase: ATN24_14700.
alpha-D-Glucose 6-phosphate <=> beta-D-Glucose 6-phosphate (R02739, EC 5.3.1.9). Catalysed by glucose-6-phosphate isomerase: ATN24_03245.
alpha-D-Glucose 6-phosphate <=> beta-D-Fructose 6-phosphate (R02740, EC 5.3.1.9). Catalysed by glucose-6-phosphate isomerase: ATN24_03245.
D-Fructose 6-phosphate <=> D-Fructose 1,6-bisphosphate. Diphosphate + D-Fructose 6-phosphate <=> Orthophosphate + D-Fructose 1,6-bisphosphate (R00764, EC 2.7.1.90). Catalysed by ATP-dependent phosphofructokinase / diphosphate-dependent phosphofructokinase: ATN24_04690, ATN24_06660.
Pyruvate <=> Phosphoenolpyruvate. ATP + Pyruvate + Orthophosphate <=> AMP + Phosphoenolpyruvate + Diphosphate (R00206, EC 2.7.9.1). Catalysed by pyruvate, orthophosphate dikinase: ATN24_05330.
Acetaldehyde <=> Acetate. Acetaldehyde + NAD+ + H2O <=> Acetate + NADH + H+ (R00710, EC 1.2.1.3). Catalysed by aldehyde dehydrogenase (NAD+): ATN24_12345.
(S)-Lactate <=> Pyruvate. (S)-Lactate + NAD+ <=> Pyruvate + NADH + H+ (R00703, EC 1.1.1.27). Catalysed by L-lactate dehydrogenase: ATN24_06725, ATN24_17815, ATN24_09365, ldh (ATN24_14975).
Ethanol <=> Acetaldehyde. Ethanol + NAD+ <=> Acetaldehyde + NADH + H+ (R00754, EC 1.1.1.1). Catalysed by acetaldehyde dehydrogenase / alcohol dehydrogenase: ATN24_00765.
D-Glucose 1-phosphate <=> alpha-D-Glucose 6-phosphate (R00959, EC 5.4.2.2). Catalysed by phosphoglucomutase: ATN24_06590.
D-Glucose => alpha-D-Glucose 6-phosphate. Protein N(pi)-phospho-L-histidine + D-Glucose <=> Protein histidine + alpha-D-Glucose 6-phosphate (R02738, EC 2.7.1.199). Catalysed by sugar PTS system EIIA component: ATN24_17600, ATN24_00500; glucose PTS system EIICBA or EIICB component: ATN24_00505.
Salicin => Salicin 6-phosphate. Protein N(pi)-phospho-L-histidine + Salicin <=> Protein histidine + Salicin 6-phosphate (R04394, EC 2.7.1.-). Catalysed by sugar PTS system EIIA component: ATN24_17600, ATN24_00500.
Salicin 6-phosphate => beta-D-Glucose 6-phosphate. Salicin 6-phosphate + H2O <=> Salicyl alcohol + beta-D-Glucose 6-phosphate (R05134, EC 3.2.1.86). Catalysed by 6-phospho-beta-glucosidase: ATN24_19720, ATN24_15895, ATN24_16065; 6-phospho-beta-glucosidase: ATN24_15290, ATN24_13545, ATN24_20140, ATN24_01070, ATN24_15905, ATN24_15980, ATN24_16035, ATN24_16060.
Arbutin => Arbutin 6-phosphate. Protein N(pi)-phospho-L-histidine + Arbutin <=> Protein histidine + Arbutin 6-phosphate (R05132, EC 2.7.1.-). Catalysed by sugar PTS system EIIA component: ATN24_17600, ATN24_00500.
Arbutin 6-phosphate => beta-D-Glucose 6-phosphate. Arbutin 6-phosphate + H2O <=> Hydroquinone + beta-D-Glucose 6-phosphate (R05133, EC 3.2.1.86). Catalysed by 6-phospho-beta-glucosidase: ATN24_19720, ATN24_15895, ATN24_16065; 6-phospho-beta-glucosidase: ATN24_15290, ATN24_13545, ATN24_20140, ATN24_01070, ATN24_15905, ATN24_15980, ATN24_16035, ATN24_16060.

Name of this pathway: Glycolysis / Gluconeogenesis - Clostridium butyricum
KEGG pathway cbut00010
Class: Metabolism > Carbohydrate metabolism

Glycolysis is the process of converting glucose into pyruvate and generating small amounts of ATP (energy) and NADH (reducing power). It is a central pathway that produces important precursor metabolites: six-carbon compounds of glucose-6P and fructose-6P and three-carbon compounds of glycerone-P, glyceraldehyde-3P, glycerate-3P, phosphoenolpyruvate, and pyruvate. Acetyl-CoA, another important precursor metabolite, is produced by oxidative decarboxylation of pyruvate. When the enzyme genes of this pathway are examined in completely sequenced genomes, the reaction steps of three-carbon compounds from glycerone-P to pyruvate form a conserved core module, which is found in almost all organisms and which sometimes contains operon structures in bacterial genomes. Gluconeogenesis is a synthesis pathway of glucose from noncarbohydrate precursors. It is essentially a reversal of glycolysis with minor variations of alternative paths.

Modules complete in this genome
Glycolysis, core module involving three-carbon compounds (M00002)
Glycolysis (Embden-Meyerhof pathway), glucose => pyruvate (M00001)
Pyruvate oxidation, pyruvate => acetyl-CoA (M00307)
